Organism: Xenopus tropicalis
Source: TargetScanHuman 8.0
Method: default predictions from seed matches in 3' UTRs; a lower score predicts stronger repression; sites lie in this species' sequence aligned to the human 3' UTR, and genes are matched by the human symbol

Cumulative weighted context++ score -0.4 or lower (7):
- fras1 (Fraser extracellular matrix complex subunit 1)
- st7 (suppression of tumorigenicity 7)
- xylt1 (xylosyltransferase I)
- znf521 (zinc finger protein 521)
- lyrm2 (LYR motif containing 2)
- znf638 (zinc finger protein 638)
- dnajc13 (DnaJ heat shock protein family (Hsp40) member C13)

Score from -0.4 to -0.2 (23):
- arx (aristaless related homeobox)
- cox5a (cytochrome c oxidase subunit Va)
- crkl (v-crk avian sarcoma virus CT10 oncogene homolog-like)
- dlg1 (discs, large homolog 1)
- eif1 (eukaryotic translation initiation factor 1)
- ell2 (elongation factor, RNA polymerase II 2)
- epha5 (EPH receptor A5)
- frs2 (fibroblast growth factor receptor substrate 2)
- hoxc8 (homeobox C8)
- kcna1 (potassium channel, voltage gated shaker related subfamily A, member 1)
- nr3c1 (nuclear receptor subfamily 3 group C member 1)
- nr3c2 (nuclear receptor subfamily 3 group C member 2)
- nrbf2 (nuclear receptor binding factor 2)
- pum2 (pumilio RNA binding family member 2)
- rictor (RPTOR independent companion of MTOR, complex 2)
- rnf150 (ring finger protein 150)
- sox4 (SRY-box 4)
- tcf12 (transcription factor 12 (HTF4, helix-loop-helix transcription factors 4))
- tet2 (tet methylcytosine dioxygenase 2)
- tmod3 (tropomodulin 3)
- trpm3 (transient receptor potential cation channel, subfamily M, member 3)
- wwox (WW domain containing oxidoreductase)
- zbtb34 (zinc finger and BTB domain containing 34)

Score weaker than -0.2, or not scored (60):
- tp53inp1 (tumor protein p53 inducible nuclear protein 1)
- elavl2 (ELAV like neuron-specific RNA binding protein 2)
- zbtb20 (zinc finger and BTB domain containing 20)
- ZFP62
- birc6 (baculoviral IAP repeat containing 6)
- dyrk1a (dual specificity tyrosine-(Y)-phosphorylation regulated kinase 1A)
- plcb1 (phospholipase C beta 1)
- pde4d (phosphodiesterase 4D)
- snx18 (sorting nexin 18)
- sox11 (SRY-box 11)
- pigg (phosphatidylinositol glycan anchor biosynthesis class G)
- nrp1 (neuropilin 1)
- erg (v-ets avian erythroblastosis virus E26 oncogene homolog)
- ptprd (protein tyrosine phosphatase receptor type D)
- jak2 (Janus kinase 2 (a protein tyrosine kinase))
- usp47 (ubiquitin specific peptidase 47)
- nfat5 (nuclear factor of activated T cells 5)
- ccnt2 (cyclin T2)
- rps6ka3 (ribosomal protein S6 kinase A3)
- ap5m1 (adaptor related protein complex 5 subunit mu 1)
- syncrip (synaptotagmin binding cytoplasmic RNA interacting protein)
- psmg1 (proteasome (prosome, macropain) assembly chaperone 1)
- meis1 (Meis homeobox 1)
- ccdc6 (coiled-coil domain containing 6)
- myt1l (myelin transcription factor 1 like)
- ldb3 (LIM domain binding 3)
- esrrg (estrogen related receptor gamma)
- cpne8 (copine VIII)
- etv1 (ETS variant transcription factor 1)
- larp4b (La ribonucleoprotein domain family member 4B)
- hapstr1 (HUWE1 associated protein modifying stress responses)
- kcnq3 (potassium voltage-gated channel subfamily Q member 3)
- slc45a4 (solute carrier family 45 member 4)
- ppargc1a (PPARG coactivator 1 alpha)
- runx1t1 (RUNX1 translocation partner 1)
- slc35b3 (solute carrier family 35 member B3)
- cdh2 (cadherin 2)
- robo1 (roundabout guidance receptor 1)
- nbea (neurobeachin)
- xrn1 (5'-3' exoribonuclease 1)
- atxn1 (ataxin 1)
- nipbl (NIPBL, cohesin loading factor)
- chd1 (chromodomain helicase DNA binding protein 1)
- gpm6a (glycoprotein M6A)
- ldlrad4 (low density lipoprotein receptor class A domain containing 4)
- irf2bp2 (interferon regulatory factor 2 binding protein 2)
- tnik (TRAF2 and NCK interacting kinase)
- fbxw7 (F-box and WD repeat domain containing 7)
- sin3a (SIN3 transcription regulator family member A)
- igf2bp3 (insulin like growth factor 2 mRNA binding protein 3)
- rreb1 (ras responsive element binding protein 1)
- dnaaf9 (dynein axonemal assembly factor 9)
- rbm24 (RNA binding motif protein 24)
- znf423 (zinc finger protein 423)
- ppp1cc (protein phosphatase 1, catalytic subunit, gamma isozyme)
- fam168b (family with sequence similarity 168 member B)
- bhlhe22 (basic helix-loop-helix family member e22)
- zfhx4 (zinc finger homeobox 4)
- wdfy3 (WD repeat and FYVE domain containing 3)
- ccnd2 (cyclin D2)

microRNA family: miR-204 (seed UCCCUUU)
Members: xtr-miR-204 UUCCCUUUGUCAUCCUAUGCCU
